7-cyano-7-deazaguanine biosynthesis in Achromobacter kerstersii

Class: Purine metabolism. Proteins placed by automatic annotation (unreviewed entries).

Member: 6-carboxytetrahydropterin synthase (EC 4.1.2.50). Genes: LMG3441_01147 (A0A6S6ZBS3)
  7,8-dihydroneopterin 3'-triphosphate + H2O = 6-carboxy-5,6,7,8-tetrahydropterin + triphosphate + acetaldehyde + 2 H(+) [RHEA:27966]
Member: 7-carboxy-7-deazaguanine synthase (EC 4.3.99.3). Genes: queE_2 (LMG3441_01146, A0A6S6ZCY8)
  6-carboxy-5,6,7,8-tetrahydropterin + H(+) = 7-carboxy-7-carbaguanine + NH4(+) [RHEA:27974]
Member: 7-cyano-7-deazaguanine synthase (EC 6.3.4.20). Genes: queC (LMG3441_05387, A0A6S7AQ16)
  7-carboxy-7-carbaguanine + NH4(+) + 2 ATP = 7-cyano-7-carbaguanine + 2 AMP + 2 diphosphate + 2 H(+) [RHEA:27982]
